One carbon pool by folate in Peptoniphilus senegalensis (metagenomic species pangenome msp_1648)
Subsystem of Gut microbiome atlas model msp_1648, a genome-scale metabolic model of Peptoniphilus senegalensis (metagenomic species pangenome msp_1648). It holds 15 reactions.
The model file names no subsystems; reactions are grouped by the subsystem or pathway that their identifiers have in BiGG, VMH, KEGG or MetaCyc, so a group may be only a fragment of its pathway.

1. 5,6,7,8-Tetrahydrofolate:NAD+ oxidoreductase, EC 1.5.1.3
   NADH + H+ + Dihydrofolate → NAD + Tetrahydrofolate  (cytosol)

2. Formate:tetrahydrofolate ligase (ADP-forming), EC 3.5.4.9, 6.3.4.3
   ATP + Formate + Tetrahydrofolate → ADP + Phosphate + 10-Formyltetrahydrofolate  (cytosol)

3. 5,10-Methenyltetrahydrofolate 5-hydrolase(decyclizing), EC 3.5.4.9, 6.3.4.3
   H2O + 5-10-Methenyltetrahydrofolate ⇌ H+ + 10-Formyltetrahydrofolate  (cytosol)

4. 10-Formyltetrahydrofolate:L-methionyl-tRNA N-formyltransferase, EC 2.1.2.9
   10-Formyltetrahydrofolate + L-Methionyl-tRNA → H+ + Tetrahydrofolate + N-Formylmethionyl-tRNA  (cytosol)

5. dihydrofolate reductase, EC 1.5.1.3
   2 NADP + Tetrahydrofolate → 2 NADPH + 2 H+ + Folate  (cytosol)

6. 5,6,7,8-Tetrahydrofolate:NAD+ oxidoreductase, EC 1.5.1.3
   2 NAD + Tetrahydrofolate ⇌ 2 NADH + 2 H+ + Folate  (cytosol)

7. 5,6,7,8-Tetrahydrofolate:NADP+ oxidoreductase, EC 1.5.1.3
   NADPH + H+ + Dihydrofolate → NADP + Tetrahydrofolate  (cytosol)

8. 5,10-methylenetetrahydrofolate:NADP+ oxidoreductase, EC 1.5.1.5
   NADP + 5-10-Methylenetetrahydrofolate ⇌ NADPH + 5-10-Methenyltetrahydrofolate  (cytosol)

9. rxn03005, EC 2.1.2.2
   H2O + 5-10-Methenyltetrahydrofolate + GAR → 2 H+ + Tetrahydrofolate + N-Formyl-GAR  (cytosol)

10. 5-methyltetrahydrofolate:NADP+ oxidoreductase, EC 1.5.1.20, 1.7.99.5
   NADPH + H+ + 5-10-Methylenetetrahydrofolate → NADP + 5-Methyltetrahydrofolate  (cytosol)

11. Dihydrofolate:NAD+ oxidoreductase, EC 1.5.1.3
   NAD + Dihydrofolate → NADH + H+ + Folate  (cytosol)

12. Dihydrofolate:NADP+ oxidoreductase, EC 1.5.1.3
   NADP + Dihydrofolate → NADPH + H+ + Folate  (cytosol)

13. 5-Formyltetrahydrofolate cyclo-ligase (ADP-forming), EC 6.3.3.2
   ATP + 5-Formyltetrahydrofolate → ADP + Phosphate + 5-10-Methenyltetrahydrofolate  (cytosol)

14. 5-Formyltetrahydrofolate:L-glutamate N-formiminotransferase, EC 2.1.2.5
   L-Glutamate + 5-Formyltetrahydrofolate → H+ + Tetrahydrofolate + N-Formyl-L-glutamate  (cytosol)

15. 5-methyltetrahydrofolate:NAD+ oxidoreductase, EC 1.5.1.20
   NADH + H+ + 5-10-Methylenetetrahydrofolate → NAD + 5-Methyltetrahydrofolate  (cytosol)